One subsystem of Gemmobacter-aquarius (paromita98/RECONSTRUCTION-OF-GENOME-SCALE-METABOLIC-MODEL), a genome-scale metabolic model of Paragemmobacter aquarius: 12 reactions and 8 genes.

reaction | equation | compartment | EC | gene rule | PMID
Acetyl-CoA carbon-dioxide ligase | Acetyl-CoA + carboxybiotin => Malonyl-CoA + BIOT | cytosol | 2.1.3.15 | NZ_CP028918_1_333461_334315 and NZ_CP028918_1_3348830_3347880 | -
Malonyl-CoA:[acyl-carrier-protein] S-malonyltransferase | Malonyl-CoA + ACP => CoA + Malonyl-acyl-carrierprotein- | cytosol | 2.3.1.86 | NZ_CP028918_1_2679812_2681389 or NZ_CP028918_1_485631_487130 | -
Octanoyl-[acyl-carrier protein]:malonyl-[acyl-carrier-protein] C-acyltransferase (decarboxylating) | H+ + Octanoyl-ACP + Malonyl-acyl-carrierprotein- => CO2 + 3-oxodecanoyl-acp + ACP | cytosol | 2.3.1.179, 2.3.1.41 | NZ_CP028918_1_1658668_1657700 or NZ_CP028918_1_1807571_1806372 or NZ_CP028918_1_2268821_2267562 or NZ_CP028918_1_2647274_2648494 or NZ_CP028918_1_2679812_2681389 or NZ_CP028918_1_485631_487130 | -
acetyl-CoA:[acyl-carrier-protein] S-acetyltransferase | Acetyl-CoA + ACP <=> CoA + Acetyl-ACP | cytosol | 2.3.1.180 | NZ_CP028918_1_1658668_1657700 or NZ_CP028918_1_2679812_2681389 or NZ_CP028918_1_485631_487130 | -
Acyl-[acyl-carrier-protein]:malonyl-[acyl-carrier-protein] C-acyltransferase (decarboxylating) | H+ + Malonyl-acyl-carrierprotein- + Acetyl-ACP => CO2 + Acetoacetyl-ACP + ACP | cytosol | 2.3.1.179, 2.3.1.41 | NZ_CP028918_1_1658668_1657700 or NZ_CP028918_1_1807571_1806372 or NZ_CP028918_1_2268821_2267562 or NZ_CP028918_1_2647274_2648494 or NZ_CP028918_1_2679812_2681389 or NZ_CP028918_1_485631_487130 | -
Tetradecanoyl-[acyl-carrier protein]:malonyl-[acyl-carrier-protein] C-acyltransferase (decarboxylating) | H+ + Myristoyl-ACP + Malonyl-acyl-carrierprotein- => CO2 + 3-oxohexadecanoyl-acp + ACP | cytosol | 2.3.1.179, 2.3.1.41 | NZ_CP028918_1_1658668_1657700 or NZ_CP028918_1_1807571_1806372 or NZ_CP028918_1_2268821_2267562 or NZ_CP028918_1_2647274_2648494 or NZ_CP028918_1_2679812_2681389 or NZ_CP028918_1_485631_487130 | -
dodecanoyl-[acyl-carrier-protein]:malonyl-[acyl-carrier-protein] C-acyltransferase (decarboxylating) | H+ + Dodecanoyl-ACP + Malonyl-acyl-carrierprotein- => CO2 + 3-oxotetradecanoyl-acp + ACP | cytosol | 2.3.1.179, 2.3.1.41 | NZ_CP028918_1_1658668_1657700 or NZ_CP028918_1_1807571_1806372 or NZ_CP028918_1_2268821_2267562 or NZ_CP028918_1_2647274_2648494 or NZ_CP028918_1_2679812_2681389 or NZ_CP028918_1_485631_487130 | -
butyryl-[acyl-carrier protein]:malonyl-[acyl-carrier-protein] C-acyltransferase (decarboxylating) | H+ + Butyryl-ACP + Malonyl-acyl-carrierprotein- => CO2 + 3-Oxohexanoyl-[acp] + ACP | cytosol | 2.3.1.179, 2.3.1.41 | NZ_CP028918_1_1658668_1657700 or NZ_CP028918_1_1807571_1806372 or NZ_CP028918_1_2268821_2267562 or NZ_CP028918_1_2647274_2648494 or NZ_CP028918_1_2679812_2681389 or NZ_CP028918_1_485631_487130 | -
Decanoyl-[acyl-carrier protein]:malonyl-[acyl-carrier-protein] C-acyltransferase (decarboxylating) | H+ + Decanoyl-ACP + Malonyl-acyl-carrierprotein- => CO2 + 3-oxododecanoyl-acp + ACP | cytosol | 2.3.1.179, 2.3.1.41 | NZ_CP028918_1_1658668_1657700 or NZ_CP028918_1_1807571_1806372 or NZ_CP028918_1_2268821_2267562 or NZ_CP028918_1_2647274_2648494 or NZ_CP028918_1_2679812_2681389 or NZ_CP028918_1_485631_487130 | -
hexanoyl-[acyl-carrier protein]:malonyl-[acyl-carrier-protein] C-acyltransferase (decarboxylating) | H+ + Hexanoyl-ACP + Malonyl-acyl-carrierprotein- => CO2 + 3-oxooctanoyl-acp + ACP | cytosol | 2.3.1.179, 2.3.1.41 | NZ_CP028918_1_1658668_1657700 or NZ_CP028918_1_1807571_1806372 or NZ_CP028918_1_2268821_2267562 or NZ_CP028918_1_2647274_2648494 or NZ_CP028918_1_2679812_2681389 or NZ_CP028918_1_485631_487130 | -
beta-ketoacyl-ACP synthase (2) | H+ + Acetyl-CoA + Malonyl-acyl-carrierprotein- => CO2 + CoA + Acetoacetyl-ACP | cytosol | 2.3.1.180 | NZ_CP028918_1_1658668_1657700 | -
Acetyl-CoA:carbon-dioxide ligase (ADP-forming) | Acetyl-CoA + Carboxybiotin-carboxyl-carrier protein => Malonyl-CoA + Holo-[carboxylase] | cytosol | 2.1.3.15 | NZ_CP028918_1_333461_334315 and NZ_CP028918_1_3348830_3347880 | -

Subsystem: fatty acid biosynthesis initiation I